1,6-anhydro-N-acetylmuramate degradation in Komagataeibacter xylinus

Class: Amino-sugar metabolism. Proteins placed by automatic annotation (unreviewed entries).

Member: anhydro-N-acetylmuramic acid kinase (EC 2.7.1.170). Genes: anmK (CFR75_02330, A0A318PPY4)
  1,6-anhydro-N-acetyl-beta-muramate + ATP + H2O = N-acetyl-D-muramate 6-phosphate + ADP + H(+) [RHEA:24952]
Member: N-acetylmuramic acid 6-phosphate etherase (EC 4.2.1.126). Genes: murQ (CFR75_02335, A0A318PPM6)
  N-acetyl-D-muramate 6-phosphate + H2O = N-acetyl-D-glucosamine 6-phosphate + (R)-lactate [RHEA:26410]
